AGORA2 Eubacterium dolichum DSM 3991: Tyrosine metabolism
Organism: Eubacterium dolichum DSM 3991
4 reactions and 6 genes.

1. Arogenate dehydrogenase (NAD+) (L_AROND), EC 1.3.1.43
   L-Arogenate + NAD+ <=> CO2 + NADH + L-tyrosine  (cytosol)
   Genes: 428127.7.703_24.peg
   MetaNetX MNXR7251

2. Tyrosine Transaminase (TYRTA), EC 2.6.1.1, 2.6.1.5, 2.6.1.57, 2.6.1.9
   2-Oxoglutarate + L-tyrosine <=> 3-(4-hydroxyphenyl)pyruvate + L-glutamate  (cytosol)
   Genes: 428127.7.108_20.peg or 428127.7.1886_21.peg or 428127.7.251_21.peg or 428127.7.685_16_21.peg or 428127.7.685_16_21.peg
   KEGG R00734; MetaNetX MNXR105000

3. prephenate dehydrogenase (PPND), EC 1.3.1.12
   NAD+ + Prephenate => 3-(4-hydroxyphenyl)pyruvate + CO2 + NADH  (cytosol)
   Genes: 428127.7.703_24.peg
   MetaNetX MNXR4402

4. PrephenateNADP+ oxidoreductase(decarboxylating) (PPND2), EC 1.3.1.13
   NADP+ + Prephenate => 3-(4-hydroxyphenyl)pyruvate + CO2 + NADPH  (cytosol)
   Genes: 428127.7.peg.703
   MetaNetX MNXR4403

Genes: 428127.7.703_24.peg, 428127.7.peg.703, 428127.7.108_20.peg, 428127.7.1886_21.peg, 428127.7.251_21.peg, 428127.7.685_16_21.peg